Organism: Fusarium mundagurra. Proteins placed by automatic annotation (unreviewed entries).

Sub-pathway: L-tryptophan from chorismate
Step 4 of 5: indole-3-glycerol-phosphate synthase (EC 4.1.1.48); phosphoribosylanthranilate isomerase (EC 5.3.1.24); anthranilate synthase (EC 4.1.3.27). Genes: FMUND_3476 (A0A8H6DM51)
  1-(2-carboxyphenylamino)-1-deoxy-D-ribulose 5-phosphate + H(+) = (1S,2R)-1-C-(indol-3-yl)glycerol 3-phosphate + CO2 + H2O [RHEA:23476]
  N-(5-phospho-beta-D-ribosyl)anthranilate = 1-(2-carboxyphenylamino)-1-deoxy-D-ribulose 5-phosphate [RHEA:21540]
  chorismate + L-glutamine = anthranilate + pyruvate + L-glutamate + H(+) [RHEA:21732]
Step 5 of 5: tryptophan synthase (EC 4.2.1.20). Genes: FMUND_11031 (A0A8H5Y7S4), FMUND_6962 (A0A8H6DHN1)
  (1S,2R)-1-C-(indol-3-yl)glycerol 3-phosphate + L-serine = D-glyceraldehyde 3-phosphate + L-tryptophan + H2O [RHEA:10532]

Pathway: L-tryptophan biosynthesis (amino-acid biosynthesis) in Fusarium mundagurra.
